Synthesis and degradation of ketone bodies in Brettanomyces bruxellensis
Subsystem of Dekkera_bruxellensis (Yeast-Species-GEMs, models), a genome-scale metabolic model of Brettanomyces bruxellensis. It holds 4 reactions and 2 genes.

1. acetyl-CoA C-acetyltransferase, EC 2.3.1.9
   2 acetyl-CoA ⇌ acetoacetyl-CoA + CoA  (cytoplasm)
   Genes: A0A3F2Y8B3_DEKBR

2. hydroxymethylglutaryl CoA synthase, EC 2.3.3.10
   acetoacetyl-CoA + acetyl-CoA + H2O → 3-hydroxy-3-methylglutaryl-CoA + CoA + H+  (cytoplasm)
   Genes: Dekkera_bruxellensis@Seq_1358

3. acetyl-CoA C-acetyltransferase, EC 2.3.1.9
   2 acetyl-CoA ⇌ acetoacetyl-CoA + CoA  (mitochondrion)
   Genes: A0A3F2Y8B3_DEKBR

4. hydroxymethylglutaryl CoA synthase, EC 2.3.3.10
   acetoacetyl-CoA + acetyl-CoA + H2O → 3-hydroxy-3-methylglutaryl-CoA + CoA + H+  (mitochondrion)
   Genes: Dekkera_bruxellensis@Seq_1358